Organism: Erigeron canadensis
Source: MapMan bin assignment (PLAZA 5.0)

Assembly and nuclear import (5):
ECA232G3607, ECA233G1072, ECA246G2874, ECA247G0029, ECA247G2466

Phosphorylation/dephosphorylation (14):
ECA232G3123, ECA232G3278, ECA233G1091, ECA233G3518, ECA233G4298, ECA233G4869, ECA234G2476, ECA234G2782, ECA236G0114, ECA236G1960, ECA240G3474, ECA246G5101, ECA247G0839, ECA247G2207

Initiation (37):
ECA234G2517, ECA233G3046, ECA233G1948, ECA247G2196, ECA233G6218, ECA240G3859, ECA247G0024, ECA246G1863, ECA247G2772, ECA247G2536, ECA240G2400, ECA236G3885, ECA236G0643, ECA237G0002, ECA236G2163, ECA234G0839, ECA240G3991, ECA233G5713, ECA238G2574, ECA240G2062, ECA248G0012, ECA247G0058, ECA238G0759, ECA246G2898, ECA233G2213,
ECA246G0276, ECA234G2003, ECA232G4761, ECA238G0224, ECA247G3802, ECA233G1945, ECA248G3960, ECA246G2088, ECA246G1742, ECA240G3782, ECA233G2578, ECA238G4413

Co-activation (96):
ECA232G1089, ECA232G1626, ECA232G2519, ECA232G2614, ECA232G2623, ECA232G3480, ECA232G4701, ECA232G4759, ECA232G5029, ECA233G0802, ECA233G0803, ECA233G1438, ECA233G2875, ECA233G3320, ECA233G3368, ECA233G4119, ECA233G4188, ECA233G4577, ECA233G4675, ECA233G4790, ECA233G5196, ECA233G5402, ECA233G5645, ECA233G5672, ECA233G6215,
ECA234G1107, ECA234G1551, ECA234G1645, ECA234G1749, ECA234G1824, ECA234G2309, ECA234G2847, ECA234G3188, ECA234G4415, ECA234G4506, ECA234G4726, ECA236G0249, ECA236G0261, ECA236G0724, ECA236G0849, ECA236G0931, ECA236G1579, ECA236G2991, ECA236G4121, ECA236G4430, ECA238G0471, ECA238G1057, ECA238G1237, ECA238G1968, ECA238G2697,
ECA238G3108, ECA238G3174, ECA238G4748, ECA238G4783, ECA240G0294, ECA240G0752, ECA240G1881, ECA240G2103, ECA240G2739, ECA240G2936, ECA240G3092, ECA240G3163, ECA240G3403, ECA240G3507, ECA240G4781, ECA246G0499, ECA246G0702, ECA246G1507, ECA246G2084, ECA246G2310, ECA246G2336, ECA246G2681, ECA246G2967, ECA246G3328, ECA246G3455,
ECA246G3786, ECA246G5151, ECA247G1003, ECA247G2066, ECA247G2181, ECA247G2574, ECA247G2654, ECA247G3107, ECA247G3362, ECA247G3467, ECA247G3704, ECA248G0362, ECA248G0561, ECA248G1298, ECA248G1573, ECA248G1703, ECA248G1887, ECA248G1932, ECA248G3305, ECA248G3582, ECA248G3763

Elongation (24):
ECA232G0035, ECA232G2980, ECA233G0150, ECA233G4415, ECA233G4627, ECA233G5272, ECA236G4010, ECA238G3222, ECA240G0220, ECA240G1097, ECA240G4004, ECA246G0121, ECA246G1034, ECA246G1499, ECA246G1645, ECA246G2307, ECA246G3174, ECA246G3355, ECA246G3492, ECA247G0063, ECA247G0271, ECA247G2560, ECA247G4078, ECA248G2279

Termination (12):
ECA232G0020, ECA232G0267, ECA232G0979, ECA232G2101, ECA232G3051, ECA233G4649, ECA236G0222, ECA238G0923, ECA240G4751, ECA246G3768, ECA246G4654, ECA247G3975

Upstream pausing (2):
ECA233G2849, ECA240G4010

MapMan bin: RNA biosynthesis > RNA polymerase II-dependent transcription
Identifier: 15.3
Parent bin: RNA biosynthesis
Child terms with annotated genes: RNA biosynthesis > RNA polymerase II-dependent transcription > RNA polymerase-II assembly and nuclear import (5); RNA biosynthesis > RNA polymerase II-dependent transcription > RNA polymerase-II phosphorylation/dephosphorylation (14); RNA biosynthesis > RNA polymerase II-dependent transcription > transcription initiation (37); RNA biosynthesis > RNA polymerase II-dependent transcription > transcription co-activation (96); RNA biosynthesis > RNA polymerase II-dependent transcription > transcription elongation (24); RNA biosynthesis > RNA polymerase II-dependent transcription > transcription termination (12); RNA biosynthesis > RNA polymerase II-dependent transcription > upstream transcription pausing (2)
